glycine biosynthesis III

Organism: Brachypodium distachyon
Source: BrachyCyc Gramene table (computationally predicted pathway/genome database)

Reaction steps:
1. glyoxylate + L-alanine <=> glycine + pyruvate (EC 2.6.1.44; ALANINE--GLYOXYLATE-AMINOTRANSFERASE-RXN)
   enzyme: unnamed (annotated "metabolic process"), encoded by BRADI3G39750
   enzyme: transaminase activity, encoded by BRADI1G73120, BRADI2G22410, BRADI2G49257, BRADI1G63030
   enzyme: 1-aminocyclopropane-1-carboxylate synthase activity, encoded by BRADI1G59220

Genes (6): BRADI3G39750, BRADI1G73120, BRADI2G22410, BRADI1G59220, BRADI2G49257, BRADI1G63030

Identifier: GLYSYN-ALA-PWY
Pathway class: Glycine Biosynthesis
Evidence in the reference record: computational

Summary (from the reference record of this pathway):
General Background

Saccharomyces cerevisiae can biosynthesize glycine via three different pathways.

When the cells are grown with glucose as the carbon source, two alternative pathways operate. In one pathway L-threonine aldolase, encoded by GLY1, produces glycine from L-threonine (which is produced from the glycolytic intermediate oxaloacetate) (see glycine biosynthesis IV). In the other pathway glycine is formed from L-serine (a product of 3-phospho-D-glycerate, another glycolytic intermediate) via two serine hydroxymethyltransferases - a cytosolic enzyme (SHMT2) and a mitochondrial enzyme (SHMT1) (see glycine biosynthesis I). The two isoforms are reported to work in opposite directions, depending on the culture conditions [PMID 9398220].

When the cells are grown with a non-fermentable carbon source, such as ethanol and acetate, glycine is produced from glyoxylate, a product of the glyoxylate cycle, by the enzyme alanine--glyoxylate aminotransferase 1 (see glycine biosynthesis III).

About This Pathway

alanine--glyoxylate aminotransferase 1 is one of three different enzymes used for glycine synthesis in Saccharomyces cerevisiae. This enzyme is active only during growth on non-fermentable carbon sources, and enables Saccharomyces cerevisiae to grow on ethanol as sole carbon source, by alleviating the need for glycolytic intermediates as the precursors for glycine [PMID 14745783].

Alanine--glyoxylate transaminase is widely distributed, and has been documented in archaea, bacteria and eukaryota.
